Pathway: Efferocytosis - Paucimonas lemoignei
KEGG pathway plg04148
Organism: Paucimonas lemoignei (Prokaryotes > Bacteria > Betaproteobacteria > Paucimonas)
The steps and any description are KEGG's general ones. This genome's genes are matched to them by orthology.
Class: Cellular Processes > Transport and catabolism

[Genes]
* petA (NCTC10937_01055): ubiquinol-cytochrome C reductase, iron-sulfur subunit [K00411; EC 7.1.1.8]
* ldc (NCTC10937_04597): ornithine decarboxylase [K01581; EC 4.1.1.17]
